Pantothenate/CoA biosynthesis in Brevinematales bacterium NS

Genome GCA_025266855.1 (Spirochaetota); 6 of 13 orthologous groups present.

- PanB, Ketopantoate hydroxymethyltransferase (COG0413; EC 2.1.2.11): BREVNS_0505 (QJR21255.1, 264 aa)
- PanD, Aspartate 1-decarboxylase (COG0853; EC 4.1.1.11): BREVNS_1510 (QJR22260.1, 120 aa)
- PanC, Pantothenate synthetase (pantoate--beta-alanine ligase, AMP-forming) (COG0414; EC 6.3.2.1): BREVNS_1951 (QJR22701.1, 284 aa)
- CoaBC, Phosphopantothenoylcysteine synthetase (COG0452; EC 4.1.1.36;EC 6.3.2.5): BREVNS_0227 (QJR20977.1, 389 aa)
- CoaD, Phosphopantetheine adenylyltransferase (COG0669; EC 2.7.7.3): BREVNS_0647 (QJR21397.1, 159 aa)
- CoaE, Dephospho-CoA kinase (COG0237; EC 2.7.1.24): BREVNS_1461 (QJR22211.1, 197 aa)
Not found in this genome: PanE (COG1893), GadA (COG0076), aPPS (COG1701), CoaA (COG1072), PanK (COG5146), PoK (COG1829), CAB4 (COG1019)
